L-proline biosynthesis in Thermomonas hydrothermalis

Class: Amino-acid biosynthesis. Proteins placed by automatic annotation (unreviewed entries).

Sub-pathway: L-proline from L-glutamate 5-semialdehyde
Step 1 of 1: pyrroline-5-carboxylate reductase (EC 1.5.1.2). Genes: proC (SAMN02745204_01335, A0A1M4X5I8)
  L-proline + NADP(+) = (S)-1-pyrroline-5-carboxylate + NADPH + 2 H(+) [RHEA:14109]
  L-proline + NAD(+) = (S)-1-pyrroline-5-carboxylate + NADH + 2 H(+) [RHEA:14105]
